A KEGG organism pathway
Organism: Emys orbicularis (European pond turtle) (Eukaryotes > Animals > Reptiles > Testudines)
Genes are placed on KEGG's reference pathway by orthology. The organism may not use every step.
Only part of this genome's gene assignments is listed here.

Genes:
- EEF1A1 (135876106): elongation factor 1-alpha [K03231]
- EEF1A2 (135886525): elongation factor 1-alpha [K03231]
- 135893664: elongation factor 1-alpha [K03231]
- 135893665: elongation factor 1-alpha [K03231]
- NMD3 (135883445): 60S ribosomal export protein NMD3 [K07562]
- TPR (135883123): nucleoprotein TPR [K09291]
- UBE2I (135884385): ubiquitin-conjugating enzyme E2 I [K10577]
- 135883412: small ubiquitin-related modifier [K12160]
- SUMO1 (135885550): small ubiquitin-related modifier [K12160]
- SUMO2 (135887298): small ubiquitin-related modifier [K12160]
- DDX39B (135887886): ATP-dependent RNA helicase UAP56/SUB2 [K12812; EC 5.6.2.7]
- RBM8A (135892373): RNA-binding protein 8A [K12876]
- MAGOH (135882099): protein mago nashi [K12877]
- THOC1 (135874121): THO complex subunit 1 [K12878]
- THOC2 (135883533): THO complex subunit 2 [K12879]
- THOC3 (135882440): THO complex subunit 3 [K12880]
- ALYREF (135887868): THO complex subunit 4 [K12881]
- NCBP1 (135880171): nuclear cap-binding protein subunit 1 [K12882]
- 135883395: nuclear cap-binding protein subunit 2 [K12883]
- NCBP2 (135883635): nuclear cap-binding protein subunit 2 [K12883]
- EIF4A3 (135875461): ATP-dependent RNA helicase [K13025; EC 5.6.2.7]
- PNN (135877627): pinin [K13114]
- SNUPN (135884615): snurportin-1 [K13151]
- SRRM1 (135893842): serine/arginine repetitive matrix protein 1 [K13171]
- THOC5 (135890302): THO complex subunit 5 [K13174]
- THOC6 (135877618): THO complex subunit 6 [K13175]
- THOC7 (135881234): THO complex subunit 7 [K13176]
- SEC13 (135880864): protein transport protein SEC13 [K14004]
- NXT2 (135883299): NTF2-related export protein 1/2 [K14285]
- XPOT (135885085): exportin-T [K14288]
- XPO5 (135875753): exportin-5 [K14289]
- XPO1 (135875792): exportin-1 [K14290]
- PHAX (135880082): phosphorylated adapter RNA export protein [K14291]
- KPNB1 (135894440): importin subunit beta-1 [K14293]
- NUP50 (135890277): nuclear pore complex protein Nup50 [K14295]
- NUP153 (135873328): nuclear pore complex protein Nup153 [K14296]
- RAE1 (135886672): mRNA export factor [K14298]
- SEH1L (135873478): nucleoporin SEH1 [K14299]
- NUP133 (135876091): nuclear pore complex protein Nup133 [K14300]
- NUP107 (135885570): nuclear pore complex protein Nup107 [K14301]
- NUP160 (135877719): nuclear pore complex protein Nup160 [K14303]
- NUP85 (135887833): nuclear pore complex protein Nup85 [K14304]
- NUP62CL (135883403): nuclear pore complex protein Nup62 [K14306]
- NUP58 (135878754): nucleoporin p58/p45 [K14307]
- NUP54 (135879063): nuclear pore complex protein Nup54 [K14308]
- NUP93 (135888676): nuclear pore complex protein Nup93 [K14309]
- NUP205 (135883805): nuclear pore complex protein Nup205 [K14310]
- NUP188 (135891189): nuclear pore complex protein Nup188 [K14311]
- NUP155 (135880077): nuclear pore complex protein Nup155 [K14312]
- NUP210 (135881565): nuclear pore complex protein Nup210 [K14314]
- NUP210L (135892159): nuclear pore complex protein Nup210 [K14314]
- NDC1 (135882513): nucleoporin NDC1 [K14315]
- RANGAP1 (135877687): Ran GTPase-activating protein 1 [K14319]
- CASC3 (135894437): protein CASC3 [K14323]
- SAP18 (135892845): histone deacetylase complex subunit SAP18 [K14324]
- RNPS1 (135884293): RNA-binding protein with serine-rich domain 1 [K14325]
- UPF1 (135894054): regulator of nonsense transcripts 1 [K14326; EC 5.6.2.5, 5.6.2.3]
- UPF2 (135878961): regulator of nonsense transcripts 2 [K14327]
- UPF3B (135883362): regulator of nonsense transcripts 3 [K14328]
- KPNA5 (135875493): importin subunit alpha-6/7 [K15042]
- KPNA6 (135893935): importin subunit alpha-6/7 [K15042]
- KPNA7 (135884360): importin subunit alpha-1/8 [K15043]
- KPNA2 (135887638): importin subunit alpha-1/8 [K15043]
- TNPO3 (135875381): transportin-3 [K15436]
- CSE1L (135886567): exportin-2 (importin alpha re-exporter) [K18423]
- XPO7 (135875114): exportin-7 [K18460]
- 135893320: ATP-dependent RNA helicase DDX19/DBP5 [K18655; EC 5.6.2.7]
- GLE1 (135891179): nucleoporin GLE1 [K18723]
- TNPO2 (135892029): transportin-2 [K18727]
- TNPO1 (135879943): transportin-1 [K18752]
- IPO7 (135877521): importin-7 [K20223]
- IPO9 (135878215): importin-9 [K20224]
- TMEM33 (135878990): transmembrane protein 33 [K20724]
- KPNA4 (135883998): importin subunit alpha-4/3 [K23583]
- KPNA3 (135889539): importin subunit alpha-4/3 [K23583]
- KPNA1 (135877876): importin subunit alpha-5 [K23940]
- XPO4 (135887974): exportin-4 [K25203]
- XPO6 (135884518): exportin-6 [K25204]

Name of this pathway: Nucleocytoplasmic transport - Emys orbicularis (European pond turtle)
KEGG pathway eob03013
Class: Genetic Information Processing > Translation
